Organism: Actinidia chinensis
Source: MapMan bin assignment (PLAZA 5.0)

Metallothionein (5):
Actinidia05312 Actinidia18413 Actinidia26465 Actinidia12807 Actinidia20575

MapMan bin: External stimuli response > toxic compounds > heavy metal
Identifier: 26.7.1
Parent bin: External stimuli response > toxic compounds
Child terms with annotated genes: External stimuli response > toxic compounds > heavy metal > metallothionein (5)
